Organism: Carpinus fangiana
Source: MapMan bin assignment (PLAZA 5.0)

Genes assigned to this bin (4):
Cfa000059, Cfa003100, Cfa020216, Cfa020217

MapMan bin: Amino acid metabolism > biosynthesis > serine family > cysteine > serine O-acetyltransferase (SAT)
Identifier: 4.1.4.2.1
Parent bin: Amino acid metabolism > biosynthesis > serine family > cysteine
